Organism: Chenopodium quinoa
Source: MapMan bin assignment (MapMan store resource 546)

Endoribonuclease component (2):
aur62004575-ra, aur62022688-ra

Component (2):
aur62007234-ra, aur62018766-ra

Component SERRATE (2):
aur62001612-ra, aur62020168-ra

Component TOUGH (2):
aur62036928-ra, aur62032169-ra

MapMan bin: RNA processing > mRNA silencing > miRNA pathway > miRNA biogenesis > DCL1-HYL1 miRNA biogenesis complex
Identifier: 16.5.2.1.1
Parent bin: RNA processing > mRNA silencing > miRNA pathway > miRNA biogenesis
Child terms with annotated genes: RNA processing > mRNA silencing > miRNA pathway > miRNA biogenesis > DCL1-HYL1 miRNA biogenesis complex > endoribonuclease component DCL1 (2); RNA processing > mRNA silencing > miRNA pathway > miRNA biogenesis > DCL1-HYL1 miRNA biogenesis complex > component HYL1 (2); RNA processing > mRNA silencing > miRNA pathway > miRNA biogenesis > DCL1-HYL1 miRNA biogenesis complex > component SERRATE (2); RNA processing > mRNA silencing > miRNA pathway > miRNA biogenesis > DCL1-HYL1 miRNA biogenesis complex > component TOUGH (2)
